beta-Lactam resistance - Thermotomaculum hydrothermale
KEGG pathway thyd01501
Organism: Thermotomaculum hydrothermale (Prokaryotes > Bacteria > Acidobacteriota > Thermotomaculum)
Genes are placed on KEGG's reference pathway by orthology. The organism may not use every step.
Class: Human Diseases > Drug resistance: antimicrobial

## Interactions and regulation (reference wiring, genes placed by orthology)
- beta-Lactam antibiotics inhibits mrcA, mrdA and the complex of TTHT_0332 [acrB] group (TTHT_0332 [acrB], TTHT_0944 [acrB], TTHT_1066 [acrB], TTHT_1067 [acrB], TTHT_1195 [acrB]) + TTHT_0333 [acrA] group (TTHT_0333 [acrA], TTHT_0943 [acrA], TTHT_1068 [acrA], TTHT_1196 [acrA]) + TTHT_0334 [tolC] group (TTHT_0334 [tolC], TTHT_0942 [tolC], TTHT_1069 [tolC], TTHT_1918 [tolC], TTHT_0656 [oprM]).

## Genes
- nagZ (TTHT_1872): beta-N-acetylhexosaminidase [K01207; EC 3.2.1.52]
- TTHT_0333: RND family efflux transporter MFP subunit [K03585]
- TTHT_0943: RND family efflux pump membrane fusion protein [K03585]
- TTHT_1068: RND family efflux pump membrane fusion protein [K03585]
- TTHT_1196: HlyD family secretion protein [K03585]
- TTHT_0332: hydrophobic/amphiphilic exporter-1, HAE1 family [K18138]
- TTHT_0944: RND family efflux pump inner membrane protein [K18138]
- TTHT_1066: hydrophobic/amphiphilic exporter-1, HAE1 family [K18138]
- TTHT_1067: hydrophobic/amphiphilic exporter-1, HAE1 family [K18138]
- TTHT_1195: hydrophobic/amphiphilic exporter-1, HAE1 family [K18138]
- TTHT_0656: RND family efflux pump outer membrane lipoprotein [K18139]
- TTHT_0334: outer membrane efflux protein [K12340]
- TTHT_0942: RND family efflux pump outer membrane protein [K12340]
- TTHT_1069: RND family efflux pump outer membrane protein [K12340]
- TTHT_1918: RND family efflux pump outer membrane protein [K12340]
- mrcA (TTHT_1295): penicillin-binding protein 1A [K05366; EC 2.4.99.28, 3.4.16.4]
- mrdA (TTHT_0539): penicillin-binding protein 2 [K05515; EC 3.4.16.4]
